# Starch and sucrose metabolism - Papio anubis (olive baboon)
KEGG pathway panu00500
Organism: Papio anubis (olive baboon) (Eukaryotes > Animals > Mammals > Primates)
The steps and any description are KEGG's general ones. This genome's genes are matched to them by orthology.
Class: Metabolism > Carbohydrate metabolism

[Glycogen biosynthesis, glucose-1P => glycogen/starch (module M00854, complete in this genome)]
1) D-Glucose 1-phosphate => UDP-glucose. UTP + D-Glucose 1-phosphate <=> Diphosphate + UDP-glucose (R00289, EC 2.7.7.9). Catalysed by UTP--glucose-1-phosphate uridylyltransferase: UGP2 (101021917).
2) UDP-glucose => Amylose. UDP-glucose + Amylose <=> UDP + Amylose (R00292, EC 2.4.1.11). Catalysed by glycogen synthase: GYS2 (101007834); glycogenin: GYG2 (100997570), GYG1 (101003813).
3) From the substrate of step 1: D-Glucose 1-phosphate => ADP-glucose. Reaction R00948. No gene is listed for this step.
4) ADP-glucose => Amylose. Reaction R02421. No gene is listed for this step.
5) Amylose <=> Starch (R02110, EC 2.4.1.18). Catalysed by 1,4-alpha-glucan branching enzyme: GBE1 (101025918).

[Glycogen degradation, glycogen => glucose-6P (module M00855, complete in this genome)]
1) Starch => D-Glucose 1-phosphate. Starch + Orthophosphate <=> Amylose + D-Glucose 1-phosphate (R02111, EC 2.4.1.1). Catalysed by glycogen phosphorylase: PYGM (100137469), PYGB (100998992), PYGL (101008280); glycogen debranching enzyme: AGL (101009695).
2) D-Glucose 1-phosphate <=> D-Glucose 6-phosphate (R08639, EC 5.4.2.2). Catalysed by phosphoglucomutase: PGM1 (101024259).

[Further reactions]
- D-Glucose => D-Glucose 6-phosphate. ATP + D-Glucose <=> ADP + D-Glucose 6-phosphate (R00299, EC 2.7.1.1, 2.7.1.2). Catalysed by hexokinase: HK3 (101022816), HK2 (101024623), HK1 (101025527), HKDC1 (101026703); glucokinase: GCK (101010803).
- D-Glucose 6-phosphate => D-Glucose. D-Glucose 6-phosphate + H2O <=> D-Glucose + Orthophosphate (R00303, EC 3.1.3.9). Catalysed by glucose-6-phosphatase: G6PC3 (101003602), G6PC2 (101008313), G6PC1 (101015676).
- alpha,alpha-Trehalose => D-Glucose. alpha,alpha-Trehalose + H2O <=> 2 D-Glucose (R00010, EC 3.2.1.28). Catalysed by alpha,alpha-trehalase: TREH (101024517).
- D-Glucose 6-phosphate <=> D-Fructose 6-phosphate (R00771, EC 5.3.1.9). Catalysed by glucose-6-phosphate isomerase: GPI (103880044).
- D-Glucose 1-phosphate => alpha-D-Glucose 1,6-bisphosphate. 3-Phospho-D-glyceroyl phosphate + D-Glucose 1-phosphate <=> 3-Phospho-D-glycerate + alpha-D-Glucose 1,6-bisphosphate (R01660, EC 2.7.1.106). Catalysed by glucose-1,6-bisphosphate synthase: PGM2L1 (101018406).
- Cellobiose => D-Glucose. Cellobiose + H2O <=> 2 D-Glucose (R00306, EC 3.2.1.21). Catalysed by beta-glucosidase: 101006170.
- Cellodextrin => Cellobiose + D-Glucose. Cellodextrin + (n-2) H2O <=> (n-2) D-Glucose + Cellobiose (R02887, EC 3.2.1.21). Catalysed by beta-glucosidase: 101006170.
- Starch => D-Glucose. Starch + H2O <=> D-Glucose + Starch (R01790, EC 3.2.1.3). Catalysed by maltase-glucoamylase: MGAM (101001849), MGAM2 (101002905).
- Starch <=> Dextrin + Maltose (R02112, EC 3.2.1.1). Catalysed by alpha-amylase: 101017419, 101018739, 116268615.
- Maltose => D-Glucose. Maltose + H2O <=> 2 D-Glucose (R00028, EC 3.2.1.20). Catalysed by maltase-glucoamylase: MGAM, MGAM2; lysosomal alpha-glucosidase: GAA (101017342); neutral alpha-glucosidase C: GANC (101007804).
- Dextrin => D-Glucose. Dextrin + H2O <=> D-Glucose + Dextrin (R01791, EC 3.2.1.10, 3.2.1.3). Catalysed by sucrase-isomaltase: SI (101010666); maltase-glucoamylase: MGAM, MGAM2.
- Maltodextrin => Maltose. Maltodextrin + H2O <=> Maltose (R11262, EC 3.2.1.1). Catalysed by alpha-amylase: 101017419, 101018739, 116268615.
- UDP-glucose => D-Glucose 1-phosphate. UDP-glucose + H2O <=> UMP + D-Glucose 1-phosphate (R00287, EC 3.6.1.9). Catalysed by ectonucleotide pyrophosphatase/phosphodiesterase family member 1/3: ENPP1 (100137399), ENPP3 (101001519).
- Sucrose => D-Glucose + D-Fructose. Sucrose + H2O <=> D-Fructose + D-Glucose (R00801, EC 3.2.1.10, 3.2.1.20, 3.2.1.48). Catalysed by sucrase-isomaltase: SI; maltase-glucoamylase: MGAM, MGAM2; lysosomal alpha-glucosidase: GAA; neutral alpha-glucosidase C: GANC.
- D-Fructose => D-Fructose 6-phosphate. ATP + D-Fructose <=> ADP + D-Fructose 6-phosphate (R00760, EC 2.7.1.1). Catalysed by hexokinase: HK3, HK2, HK1, HKDC1.
- Isomaltose => D-Glucose. Isomaltose + H2O <=> alpha-D-Glucose + D-Glucose (R01718, EC 3.2.1.10). Catalysed by sucrase-isomaltase: SI.
- beta-D-Glucoside => D-Glucose. beta-D-Glucoside + H2O <=> D-Glucose + ROH (R03527, EC 3.2.1.21). Catalysed by beta-glucosidase: 101006170.

[Other genes on the map]
- PGM2 (101025371): phosphoglucomutase-2 [K15779; EC 5.4.2.2, 5.4.2.7]

[Modules complete in this genome]
- Glycogen degradation, glycogen => glucose-6P (M00855)
- Glycogen biosynthesis, glucose-1P => glycogen/starch (M00854)
